LOC101506129 targets
Cicer arietinum, PlantRegMap

Product: myb-related protein 2
Method: promoter motif matches that lie in conserved elements or pass the FunTFBS conservation filter

Targets with a functional binding site (FunTFBS) (9):
LOC101515157, LOC101507426, LOC101508828, LOC101506805, LOC101502763, LOC101510736, LOC101491382, LOC105851417, LOC101508473

Targets with a motif in a conserved element (51):
LOC101509079, LOC101511593, LOC101512518, LOC101507796, LOC101489048, LOC101497560, LOC101502228, LOC101495498, LOC101502405, LOC101496496, LOC101490877, LOC101493259, TRNAD-GUC, LOC101512468, LOC101496323, LOC101510228, LOC101490549, LOC101490498, LOC101496085, LOC101492070, LOC101496659, LOC101511074, LOC101503837, LOC101511534, LOC101491081,
LOC101493759, LOC101509420, LOC101511454, LOC101498139, LOC101514721, LOC101496497, LOC101492109, TRNAE-UUC, LOC101505476, LOC101501234, LOC101498321, LOC101510871, LOC101492959, LOC101495576, LOC101503999, LOC101510522, LOC101500468, LOC101511361, LOC101499595, LOC101495539, LOC101489326, LOC101512004, LOC101500208, LOC101513880, LOC101509750,
LOC101507283
